RNA processing > pre-mRNA splicing > spliceosome-associated non-snRNP factor activities > SMU splicing factor complex
Cardamine hirsuta, MapMan bin assignment (PLAZA 5.0)

Identifier: 16.2.6.10
Parent bin: RNA processing > pre-mRNA splicing > spliceosome-associated non-snRNP factor activities
Child terms with annotated genes: RNA processing > pre-mRNA splicing > spliceosome-associated non-snRNP factor activities > SMU splicing factor complex > component SMU1 (1); RNA processing > pre-mRNA splicing > spliceosome-associated non-snRNP factor activities > SMU splicing factor complex > component SMU2 (1)

RNA processing > pre-mRNA splicing > spliceosome-associated non-snRNP factor activities > SMU splicing factor complex > component SMU1 (1):
CARHR066790

RNA processing > pre-mRNA splicing > spliceosome-associated non-snRNP factor activities > SMU splicing factor complex > component SMU2 (1):
- CARHR114530
